# Lipid metabolism > glycerolipid biosynthesis > phosphatidylglycerol > phosphatidylglycerophosphate phosphatase (PTPMT)

Organism: Fragaria vesca
Source: MapMan bin assignment (PLAZA 5.0)

Genes assigned to this bin (2):
- FvH4_5g19640
- FvH4_1g06520

Identifier: 5.2.7.4
Parent bin: Lipid metabolism > glycerolipid biosynthesis > phosphatidylglycerol
